Pathway: Lipoic acid metabolism - Xanthomonas oryzae pv. oryzicola BLS256
KEGG pathway xor00785
Organism: Xanthomonas oryzae pv. oryzicola BLS256 (Prokaryotes > Bacteria > other Gammaproteobacteria > Xanthomonas)
The steps and any description are KEGG's general ones. This genome's genes are matched to them by orthology.
Class: Metabolism > Metabolism of cofactors and vitamins

Pyruvate oxidation, pyruvate => acetyl-CoA (module M00307, complete in this genome)
1) Pyruvate + Thiamin diphosphate => 2-(alpha-Hydroxyethyl)thiamine diphosphate. Pyruvate + Thiamin diphosphate <=> 2-(alpha-Hydroxyethyl)thiamine diphosphate + CO2 (R00014, EC 1.2.4.1). Catalysed by pyruvate dehydrogenase E1 component: XOC_4044.
2) 2-(alpha-Hydroxyethyl)thiamine diphosphate + Enzyme N6-(lipoyl)lysine <=> [Dihydrolipoyllysine-residue acetyltransferase] S-acetyldihydrolipoyllysine + Thiamin diphosphate (R03270, EC 1.2.4.1). Catalysed by pyruvate dehydrogenase E1 component: XOC_4044.
3) [Dihydrolipoyllysine-residue acetyltransferase] S-acetyldihydrolipoyllysine => Acetyl-CoA + Enzyme N6-(dihydrolipoyl)lysine. Acetyl-CoA + Enzyme N6-(dihydrolipoyl)lysine <=> CoA + [Dihydrolipoyllysine-residue acetyltransferase] S-acetyldihydrolipoyllysine (R02569, EC 2.3.1.12). Catalysed by pyruvate dehydrogenase E2 component (dihydrolipoyllysine-residue acetyltransferase): aceF (XOC_3927).
Alternative to steps 1-3: Pyruvate => Acetyl-CoA. Pyruvate + CoA + NAD+ <=> Acetyl-CoA + CO2 + NADH + H+ (R00209, EC 1.2.1.104). Catalysed by pyruvate dehydrogenase E1 component: XOC_4044; dihydrolipoyl dehydrogenase: lpdA (XOC_1751), lpdA (XOC_3925); pyruvate dehydrogenase E2 component (dihydrolipoyllysine-residue acetyltransferase): aceF.
4) Enzyme N6-(dihydrolipoyl)lysine <=> Enzyme N6-(lipoyl)lysine. Enzyme N6-(dihydrolipoyl)lysine + NAD+ <=> Enzyme N6-(lipoyl)lysine + NADH + H+ (R07618, EC 1.8.1.4). Catalysed by dihydrolipoyl dehydrogenase: lpdA.

Lipoic acid biosynthesis, plants and bacteria, octanoyl-ACP => dihydrolipoyl-E2/H (module M00881, complete in this genome)
1) Octanoyl-[acp] => [Lipoyl-carrier protein E2]-N6-octanoyl-L-lysine. Octanoyl-[acp] + Lipoyl-carrier protein E2 <=> [Lipoyl-carrier protein E2]-N6-octanoyl-L-lysine + Acyl-carrier protein (R12427, EC 2.3.1.181). Catalysed by lipoyl(octanoyl) transferase: lipB (XOC_0726).
2) [Lipoyl-carrier protein E2]-N6-octanoyl-L-lysine => Enzyme N6-(dihydrolipoyl)lysine. [Lipoyl-carrier protein E2]-N6-octanoyl-L-lysine + [Fe-S] cluster scaffold protein carrying a [4Fe-4S]2+ cluster + 2 S-Adenosyl-L-methionine + 2 Reduced [2Fe-2S] ferredoxin + 8 H+ <=> Enzyme N6-(dihydrolipoyl)lysine + [Fe-S] cluster scaffold protein + 2 Hydrogen sulfide + 4 Fe2+ + 2 L-Methionine + 2 5'-Deoxyadenosine + 2 Oxidized [2Fe-2S] ferredoxin (R12423, EC 2.8.1.8). Catalysed by lipoyl synthase: lipA (XOC_0727).
3) From the substrate of step 1: Octanoyl-[acp] => [Glycine cleavage system H]-N6-octanoyl-L-lysine. Octanoyl-[acp] + Glycine cleavage system H <=> [Glycine cleavage system H]-N6-octanoyl-L-lysine + Acyl-carrier protein (R12428, EC 2.3.1.181). Catalysed by lipoyl(octanoyl) transferase: lipB.
4) [Glycine cleavage system H]-N6-octanoyl-L-lysine => Dihydrolipoylprotein. [Glycine cleavage system H]-N6-octanoyl-L-lysine + [Fe-S] cluster scaffold protein carrying a [4Fe-4S]2+ cluster + 2 S-Adenosyl-L-methionine + 2 Reduced [2Fe-2S] ferredoxin + 8 H+ <=> Dihydrolipoylprotein + [Fe-S] cluster scaffold protein + 2 Hydrogen sulfide + 4 Fe2+ + 2 L-Methionine + 2 5'-Deoxyadenosine + 2 Oxidized [2Fe-2S] ferredoxin (R12424, EC 2.8.1.8). Catalysed by lipoyl synthase: lipA.

Glycine cleavage system (module M00621, complete in this genome)
1) Glycine + Lipoylprotein <=> [Protein]-S8-aminomethyldihydrolipoyllysine + CO2 (R03425, EC 1.4.4.2). Catalysed by glycine cleavage system P protein (glycine dehydrogenase): gcvP (XOC_1274).
2) [Protein]-S8-aminomethyldihydrolipoyllysine + Tetrahydrofolate <=> Dihydrolipoylprotein + 5,10-Methylenetetrahydrofolate + Ammonia (R04125, EC 2.1.2.10). Catalysed by glycine cleavage system T protein (aminomethyltransferase): gcvT (XOC_3246).
3) Dihydrolipoylprotein <=> Lipoylprotein. Dihydrolipoylprotein + NAD+ <=> Lipoylprotein + NADH + H+ (R03815, EC 1.8.1.4). Catalysed by dihydrolipoyl dehydrogenase: lpdA.
4) From the substrate of step 2: Glycine + Tetrahydrofolate => Ammonia + 5,10-Methylenetetrahydrofolate. Glycine + Tetrahydrofolate + NAD+ <=> 5,10-Methylenetetrahydrofolate + Ammonia + CO2 + NADH + H+ (R01221, EC 1.4.1.27). Catalysed by glycine cleavage system P protein (glycine dehydrogenase): gcvP; dihydrolipoyl dehydrogenase: lpdA; glycine cleavage system T protein (aminomethyltransferase): gcvT; glycine cleavage system H protein: gcvH (XOC_3245).

Further reactions
Links Enzyme N6-(dihydrolipoyl)lysine + 2-Methylpropanoyl-CoA and [Dihydrolipoyllysine-residue (2-methylpropanoyl)transferase] S-(2-methylpropanoyl)dihydrolipoyllysine. 2-Methylpropanoyl-CoA + Enzyme N6-(dihydrolipoyl)lysine <=> CoA + [Dihydrolipoyllysine-residue (2-methylpropanoyl)transferase] S-(2-methylpropanoyl)dihydrolipoyllysine (R02662, EC 2.3.1.168). Catalysed by 2-oxoisovalerate dehydrogenase E2 component (dihydrolipoyl transacylase): XOC_0489.
Links Enzyme N6-(dihydrolipoyl)lysine + (S)-2-Methylbutanoyl-CoA and [Dihydrolipoyllysine-residue (2-methylpropanoyl)transferase] S-(2-methylbutanoyl)dihydrolipoyllysine. (S)-2-Methylbutanoyl-CoA + Enzyme N6-(dihydrolipoyl)lysine <=> CoA + [Dihydrolipoyllysine-residue (2-methylpropanoyl)transferase] S-(2-methylbutanoyl)dihydrolipoyllysine (R03174, EC 2.3.1.168). Catalysed by 2-oxoisovalerate dehydrogenase E2 component (dihydrolipoyl transacylase): XOC_0489.
Links Enzyme N6-(dihydrolipoyl)lysine + 3-Methylbutanoyl-CoA and [Dihydrolipoyllysine-residue (2-methylpropanoyl)transferase] S-(3-methylbutanoyl)dihydrolipoyllysine. 3-Methylbutanoyl-CoA + Enzyme N6-(dihydrolipoyl)lysine <=> CoA + [Dihydrolipoyllysine-residue (2-methylpropanoyl)transferase] S-(3-methylbutanoyl)dihydrolipoyllysine (R04097, EC 2.3.1.168). Catalysed by 2-oxoisovalerate dehydrogenase E2 component (dihydrolipoyl transacylase): XOC_0489.
2-Oxoglutarate + Thiamin diphosphate => 3-Carboxy-1-hydroxypropyl-ThPP. 2-Oxoglutarate + Thiamin diphosphate <=> 3-Carboxy-1-hydroxypropyl-ThPP + CO2 (R00621, EC 1.2.4.2). Catalysed by 2-oxoglutarate dehydrogenase E1 component: sucA (XOC_1753).
3-Carboxy-1-hydroxypropyl-ThPP + Enzyme N6-(lipoyl)lysine <=> [Dihydrolipoyllysine-residue succinyltransferase] S-succinyldihydrolipoyllysine + Thiamin diphosphate (R03316, EC 1.2.4.2). Catalysed by 2-oxoglutarate dehydrogenase E1 component: sucA.
Links Thiamin diphosphate + 3-Methyl-2-oxobutanoic acid and 2-Methyl-1-hydroxypropyl-ThPP. 3-Methyl-2-oxobutanoic acid + Thiamin diphosphate <=> 2-Methyl-1-hydroxypropyl-ThPP + CO2 (R07599, EC 1.2.4.4). Catalysed by 2-oxoisovalerate dehydrogenase E1 component subunit alpha: XOC_0492; 2-oxoisovalerate dehydrogenase E1 component subunit beta: XOC_0491.
Links 2-Methyl-1-hydroxypropyl-ThPP + Enzyme N6-(lipoyl)lysine and Thiamin diphosphate + [Dihydrolipoyllysine-residue (2-methylpropanoyl)transferase] S-(2-methylpropanoyl)dihydrolipoyllysine. 2-Methyl-1-hydroxypropyl-ThPP + Enzyme N6-(lipoyl)lysine <=> [Dihydrolipoyllysine-residue (2-methylpropanoyl)transferase] S-(2-methylpropanoyl)dihydrolipoyllysine + Thiamin diphosphate (R07600, EC 1.2.4.4). Catalysed by 2-oxoisovalerate dehydrogenase E1 component subunit alpha: XOC_0492; 2-oxoisovalerate dehydrogenase E1 component subunit beta: XOC_0491.
Links Thiamin diphosphate + 4-Methyl-2-oxopentanoate and 3-Methyl-1-hydroxybutyl-ThPP. 4-Methyl-2-oxopentanoate + Thiamin diphosphate <=> 3-Methyl-1-hydroxybutyl-ThPP + CO2 (R07601, EC 1.2.4.4). Catalysed by 2-oxoisovalerate dehydrogenase E1 component subunit alpha: XOC_0492; 2-oxoisovalerate dehydrogenase E1 component subunit beta: XOC_0491.
Links 3-Methyl-1-hydroxybutyl-ThPP + Enzyme N6-(lipoyl)lysine and Thiamin diphosphate + [Dihydrolipoyllysine-residue (2-methylpropanoyl)transferase] S-(3-methylbutanoyl)dihydrolipoyllysine. 3-Methyl-1-hydroxybutyl-ThPP + Enzyme N6-(lipoyl)lysine <=> [Dihydrolipoyllysine-residue (2-methylpropanoyl)transferase] S-(3-methylbutanoyl)dihydrolipoyllysine + Thiamin diphosphate (R07602, EC 1.2.4.4). Catalysed by 2-oxoisovalerate dehydrogenase E1 component subunit alpha: XOC_0492; 2-oxoisovalerate dehydrogenase E1 component subunit beta: XOC_0491.
Links Thiamin diphosphate + (S)-3-Methyl-2-oxopentanoic acid and 2-Methyl-1-hydroxybutyl-ThPP. (S)-3-Methyl-2-oxopentanoic acid + Thiamin diphosphate <=> 2-Methyl-1-hydroxybutyl-ThPP + CO2 (R07603, EC 1.2.4.4). Catalysed by 2-oxoisovalerate dehydrogenase E1 component subunit alpha: XOC_0492; 2-oxoisovalerate dehydrogenase E1 component subunit beta: XOC_0491.
Links 2-Methyl-1-hydroxybutyl-ThPP + Enzyme N6-(lipoyl)lysine and Thiamin diphosphate + [Dihydrolipoyllysine-residue (2-methylpropanoyl)transferase] S-(2-methylbutanoyl)dihydrolipoyllysine. 2-Methyl-1-hydroxybutyl-ThPP + Enzyme N6-(lipoyl)lysine <=> [Dihydrolipoyllysine-residue (2-methylpropanoyl)transferase] S-(2-methylbutanoyl)dihydrolipoyllysine + Thiamin diphosphate (R07604, EC 1.2.4.4). Catalysed by 2-oxoisovalerate dehydrogenase E1 component subunit alpha: XOC_0492; 2-oxoisovalerate dehydrogenase E1 component subunit beta: XOC_0491.
[Dihydrolipoyllysine-residue succinyltransferase] S-glutaryldihydrolipoyllysine => Enzyme N6-(dihydrolipoyl)lysine + Glutaryl-CoA. Glutaryl-CoA + Enzyme N6-(dihydrolipoyl)lysine <=> CoA + [Dihydrolipoyllysine-residue succinyltransferase] S-glutaryldihydrolipoyllysine (R02571, EC 2.3.1.61). Catalysed by 2-oxoglutarate dehydrogenase E2 component (dihydrolipoamide succinyltransferase): sucB (XOC_1752).
[Dihydrolipoyllysine-residue succinyltransferase] S-succinyldihydrolipoyllysine => Succinyl-CoA + Enzyme N6-(dihydrolipoyl)lysine. Succinyl-CoA + Enzyme N6-(dihydrolipoyl)lysine <=> CoA + [Dihydrolipoyllysine-residue succinyltransferase] S-succinyldihydrolipoyllysine (R02570, EC 2.3.1.61). Catalysed by 2-oxoglutarate dehydrogenase E2 component (dihydrolipoamide succinyltransferase): sucB.

Compounds on the reference map, across all species
CO2; Ammonia; Pyruvate; Acetyl-CoA; 2-Oxoglutarate; Glycine; Thiamin diphosphate; Succinyl-CoA; Tetrahydrofolate; 3-Methyl-2-oxobutanoic acid; 5,10-Methylenetetrahydrofolate; 4-Methyl-2-oxopentanoate; 2-Oxoadipate; Glutaryl-CoA; 2-Methylpropanoyl-CoA; (S)-3-Methyl-2-oxopentanoic acid; [Protein]-S8-aminomethyldihydrolipoyllysine; Octanoyl-CoA; Lipoylprotein; Dihydrolipoate; 3-Methylbutanoyl-CoA; Dihydrolipoylprotein; 2-(alpha-Hydroxyethyl)thiamine diphosphate; 3-Carboxy-1-hydroxypropyl-ThPP; Octanoyl-[acp]; [Dihydrolipoyllysine-residue succinyltransferase] S-glutaryldihydrolipoyllysine; Octanoic acid; Enzyme N6-(lipoyl)lysine; Enzyme N6-(dihydrolipoyl)lysine; 3-Methyl-1-hydroxybutyl-ThPP; [Dihydrolipoyllysine-residue (2-methylpropanoyl)transferase] S-(3-methylbutanoyl)dihydrolipoyllysine; 2-Methyl-1-hydroxypropyl-ThPP; [Dihydrolipoyllysine-residue (2-methylpropanoyl)transferase] S-(2-methylpropanoyl)dihydrolipoyllysine; 2-Methyl-1-hydroxybutyl-ThPP; [Dihydrolipoyllysine-residue (2-methylpropanoyl)transferase] S-(2-methylbutanoyl)dihydrolipoyllysine; (S)-2-Methylbutanoyl-CoA; Lipoyl-AMP; (R)-Lipoate; [Dihydrolipoyllysine-residue succinyltransferase] S-succinyldihydrolipoyllysine; [Dihydrolipoyllysine-residue acetyltransferase] S-acetyldihydrolipoyllysine; [Glycine cleavage system H]-N6-octanoyl-L-lysine; [Lipoyl-carrier protein E2]-N6-octanoyl-L-lysine; Dihydrolipoyl-AMP; 4-Carboxy-1-hydroxybutyryl-ThPP

Modules complete in this genome
Glycine cleavage system (M00621)
Pyruvate oxidation, pyruvate => acetyl-CoA (M00307)
Lipoic acid biosynthesis, plants and bacteria, octanoyl-ACP => dihydrolipoyl-E2/H (M00881)

Related pathways
Citrate cycle (TCA cycle); Fatty acid biosynthesis; Glycine, serine and threonine metabolism; Valine, leucine and isoleucine degradation; Lysine degradation; Pyruvate metabolism
